Pathway: Integrated stress response (ISR) signaling pathway - Massilia varians
KEGG pathway mvar04156
Organism: Massilia varians (Prokaryotes > Bacteria > Betaproteobacteria > Massilia)
Genes are placed on KEGG's reference pathway by orthology. The organism may not use every step.
Class: Cellular Processes > Cell growth and death

## Genes
  htpG (MasN3_34630): chaperone protein HtpG [K04079]
  MasN3_t00550: tRNA-Met [K14230]
  MasN3_t00670: tRNA-Met [K14230]
  MasN3_t00710: tRNA-Met [K14230]
  MasN3_t00720: tRNA-Met [K14230]
  MasN3_t00730: tRNA-Met [K14230]
  dnaK (MasN3_47570): chaperone protein DnaK [K04043]
  groL (MasN3_42700): 60 kDa chaperonin [K04077; EC 5.6.1.7]
  MasN3_36480: gamma-glutamylcyclotransferase [K07232; EC 4.3.2.7]
